Membrane bioenergetics in Bacillus akibai JCM 9157
Subsystem of EMBL GEMs Bacillus akibai JCM 9157, a genome-scale metabolic model of Bacillus akibai JCM 9157. It holds 3 reactions and 3 genes.
The model file names no subsystems; reactions are grouped by the subsystem or pathway that their identifiers have in BiGG, VMH, KEGG or MetaCyc, so a group may be only a fragment of its pathway.

1. FMN reductase  NADPH dependent (FMNRy)
   FMN + H+ + Nicotinamide adenine dinucleotide phosphate - reduced => Nicotinamide adenine dinucleotide phosphate + Flavin mononucleotide reduced  (cytosol)
   Genes: WP_035668129.1

2. NADH dehydrogenase  Menaquinone 7  no proton (NADH4)
   H+ + Nicotinamide adenine dinucleotide - reduced + Menaquinone 7 => Nicotinamide adenine dinucleotide + Menaquinol 7  (cytosol)
   Genes: WP_035668771.1 or WP_081733995.1

3. Nitrate reductase (NTR3B)
   2 H+ [cytosol] + Nitrate [cytosol] + Menaquinol 7 [cytosol] => H2O [cytosol] + Nitrite [cytosol] + 2 H+ [extracellular space] + Menaquinone 7 [cytosol]